Pathway: Benzoate degradation - Nocardioides panacis
KEGG pathway nps00362
Organism: Nocardioides panacis (Prokaryotes > Bacteria > Actinomycetota > Nocardioides)
Projected from a reference pathway through KEGG orthologs, so not all of it need apply to this organism.
Class: Metabolism > Xenobiotics biodegradation and metabolism

[Reactions]
* 2-Oxo-2,3-dihydrofuran-5-acetate => 3-Oxoadipate. 2-Oxo-2,3-dihydrofuran-5-acetate + H2O <=> 3-Oxoadipate (R02991, EC 3.1.1.24). Catalysed by 3-oxoadipate enol-lactonase / 4-carboxymuconolactone decarboxylase: pcaC (KRR39_02445).
* Cyclohexane-1-carboxylate => trans-4-Hydroxycyclohexanecarboxylate. Cyclohexane-1-carboxylate + 2 Reduced ferredoxin + Oxygen + 2 H+ <=> trans-4-Hydroxycyclohexanecarboxylate + 2 Oxidized ferredoxin + H2O (R13327, EC 1.14.15.40). Catalysed by 3-phenylpropionate/trans-cinnamate dioxygenase ferredoxin reductase component: KRR39_10645, KRR39_12745; ferredoxin, 2Fe-2S: KRR39_10785.
* 3-Oxoadipate => 3-Oxoadipyl-CoA. Succinyl-CoA + 3-Oxoadipate <=> Succinate + 3-Oxoadipyl-CoA (R02990, EC 2.8.3.6). Catalysed by 3-oxoadipate CoA-transferase, alpha subunit: KRR39_02480; 3-oxoadipate CoA-transferase, beta subunit: KRR39_02485.
* 3-Oxoadipyl-CoA => Succinyl-CoA + Acetyl-CoA. Succinyl-CoA + Acetyl-CoA <=> CoA + 3-Oxoadipyl-CoA (R00829, EC 2.3.1.16). Catalysed by acetyl-CoA acyltransferase: KRR39_07020.
* 3,4-Dihydroxybenzoate => 3-Carboxy-cis,cis-muconate. 3,4-Dihydroxybenzoate + Oxygen <=> 3-Carboxy-cis,cis-muconate (R01631, EC 1.13.11.3). Catalysed by protocatechuate 3,4-dioxygenase, alpha subunit: pcaG (KRR39_02435); protocatechuate 3,4-dioxygenase, beta subunit: pcaH (KRR39_02430).
* 3-Carboxy-cis,cis-muconate => 2-Carboxy-2,5-dihydro-5-oxofuran-2-acetate. 2-Carboxy-2,5-dihydro-5-oxofuran-2-acetate <=> 3-Carboxy-cis,cis-muconate (R03307, EC 5.5.1.2). Catalysed by 3-carboxy-cis,cis-muconate cycloisomerase: KRR39_02440.
* 2-Carboxy-2,5-dihydro-5-oxofuran-2-acetate <=> 2-Oxo-2,3-dihydrofuran-5-acetate. 2-Carboxy-2,5-dihydro-5-oxofuran-2-acetate <=> 2-Oxo-2,3-dihydrofuran-5-acetate + CO2 (R03470, EC 4.1.1.44). Catalysed by 3-oxoadipate enol-lactonase / 4-carboxymuconolactone decarboxylase: pcaC.
* Parapyruvate => Pyruvate. Parapyruvate <=> 2 Pyruvate (R00008, EC 4.1.3.17). Catalysed by 4-hydroxy-4-methyl-2-oxoglutarate aldolase: KRR39_10745.
* Benzoyl-CoA => 2,3-Epoxy-2,3-dihydrobenzoyl-CoA. Benzoyl-CoA + NADPH + H+ + Oxygen <=> 2,3-Epoxy-2,3-dihydrobenzoyl-CoA + NADP+ + H2O (R09555, EC 1.14.13.208). Catalysed by benzoyl-CoA 2,3-epoxidase subunit B: boxB (KRR39_16265).
* 2,3-Epoxy-2,3-dihydrobenzoyl-CoA => 3,4-Didehydroadipyl-CoA semialdehyde. 2,3-Epoxy-2,3-dihydrobenzoyl-CoA + 2 H2O <=> 3,4-Didehydroadipyl-CoA semialdehyde + Formate (R09556, EC 4.1.2.44). Catalysed by benzoyl-CoA-dihydrodiol lyase: boxC (KRR39_16235).
* Pimeloyl-CoA => 6-Carboxyhex-2-enoyl-CoA. Pimeloyl-CoA + NAD+ <=> 6-Carboxyhex-2-enoyl-CoA + NADH + H+ (R05311, EC 1.3.1.62). Catalysed by pimeloyl-CoA dehydrogenase large subunit: KRR39_05615; pimeloyl-CoA dehydrogenase small subunit: KRR39_05610.
* 3-Hydroxypimeloyl-CoA => 3-Oxopimeloyl-CoA. 3-Hydroxypimeloyl-CoA + NAD+ <=> 3-Oxopimeloyl-CoA + NADH + H+ (R05305, EC 1.1.1.35). Catalysed by 3-hydroxyacyl-CoA dehydrogenase / enoyl-CoA hydratase / 3-hydroxybutyryl-CoA epimerase: KRR39_20990.
* 3-Oxopimeloyl-CoA => Glutaryl-CoA. 3-Oxopimeloyl-CoA + CoA <=> Glutaryl-CoA + Acetyl-CoA (R05586, EC 2.3.1.16). Catalysed by acetyl-CoA acyltransferase: KRR39_07020.
* Glutaryl-CoA => Crotonoyl-CoA. Glutaryl-CoA + Electron-transferring flavoprotein <=> Crotonoyl-CoA + Reduced electron-transferring flavoprotein + CO2 (R02488, EC 1.3.8.6). Catalysed by glutaryl-CoA dehydrogenase: KRR39_01135, KRR39_12995.
* Crotonoyl-CoA => (S)-3-Hydroxybutanoyl-CoA. (S)-3-Hydroxybutanoyl-CoA <=> Crotonoyl-CoA + H2O (R03026, EC 4.2.1.17). Catalysed by enoyl-CoA hydratase: KRR39_01615, KRR39_03830, KRR39_18380; 3-hydroxyacyl-CoA dehydrogenase / enoyl-CoA hydratase / 3-hydroxybutyryl-CoA epimerase: KRR39_20990.
* (S)-3-Hydroxybutanoyl-CoA => Acetoacetyl-CoA. (S)-3-Hydroxybutanoyl-CoA + NADP+ <=> Acetoacetyl-CoA + NADPH + H+ (R01976, EC 1.1.1.157). Catalysed by 3-hydroxybutyryl-CoA dehydrogenase: KRR39_03665.
* Acetoacetyl-CoA => Acetyl-CoA. 2 Acetyl-CoA <=> CoA + Acetoacetyl-CoA (R00238, EC 2.3.1.16, 2.3.1.9). Catalysed by acetyl-CoA C-acetyltransferase: KRR39_07075, KRR39_13675, KRR39_20985; acetyl-CoA acyltransferase: KRR39_07020.
* (1E)-4-Oxobut-1-ene-1,2,4-tricarboxylate => 4-Carboxy-4-hydroxy-2-oxoadipate. 4-Carboxy-4-hydroxy-2-oxoadipate <=> (1E)-4-Oxobut-1-ene-1,2,4-tricarboxylate + H2O (R04478, EC 4.2.1.83). Catalysed by 4-oxalmesaconate hydratase: KRR39_10740.
* 4-Carboxy-4-hydroxy-2-oxoadipate <=> Oxaloacetate + Pyruvate (R00350, EC 4.1.3.17). Catalysed by 4-hydroxy-4-methyl-2-oxoglutarate aldolase: KRR39_10745.

[Compounds on the reference map, across all species]
Pyruvate; Acetyl-CoA; Oxaloacetate; Acetaldehyde; Catechol; Succinyl-CoA; Phenol; 4-Hydroxybenzoate; Benzoate; 2,3-Dihydroxybenzoate; 3,4-Dihydroxybenzoate; Acetoacetyl-CoA; Benzoyl-CoA; Glutaryl-CoA; Hydroquinone; 3-Hydroxybenzoate; 2-Hydroxy-2,4-pentadienoate; 2,5-Dihydroxybenzoate; 2-Hydroxymuconate semialdehyde; 3-Oxoadipate; Crotonoyl-CoA; Pimeloyl-CoA; (S)-3-Hydroxybutanoyl-CoA; 3-Carboxy-cis,cis-muconate; 2-Carboxy-2,5-dihydro-5-oxofuran-2-acetate; Benzene; Resorcinol; 2-Maleylacetate; 3-Oxoadipyl-CoA; Glutaconyl-1-CoA; cis,cis-Muconate; 2-Hydroxymuconate; 4-Methoxybenzoate; Benzene-1,2,4-triol; 4-Hydroxybenzoyl-CoA; gamma-Oxalocrotonate; 2-Oxo-2,3-dihydrofuran-5-acetate; 4-Hydroxy-2-oxopentanoate; 2-Pyrone-4,6-dicarboxylate; 3-Hydroxy-cis,cis-muconate; 4-Oxocyclohexanecarboxylate; cis-1,2-Dihydrobenzene-1,2-diol; 4-Carboxy-4-hydroxy-2-oxoadipate; (1E,3E)-4-Hydroxybuta-1,3-diene-1,2,4-tricarboxylate; trans-4-Hydroxycyclohexanecarboxylate; (1E)-4-Oxobut-1-ene-1,2,4-tricarboxylate; 3-Carboxy-2-hydroxymuconate semialdehyde; 4-Carboxy-2-hydroxymuconate semialdehyde; 3-Carboxy-2,5-dihydro-5-oxofuran-2-acetate; 2-Hydroxy-2-hydropyrone-4,6-dicarboxylate; Parapyruvate; 4-Methylene-2-oxoglutarate; (1R,6S)-1,6-Dihydroxycyclohexa-2,4-diene-1-carboxylate; Cyclohexa-1,5-diene-1-carbonyl-CoA; 2-Aminobenzenesulfonate; 3-Sulfocatechol; 3-Hydroxypimeloyl-CoA; 3-Oxopimeloyl-CoA; 6-Carboxyhex-2-enoyl-CoA; 6-Hydroxycyclohex-1-ene-1-carbonyl-CoA; Cyclohexa-2,5-diene-1-carbonyl-CoA; Cyclohexa-1,4-diene-1-carbonyl-CoA; Cyclohex-1-ene-1-carbonyl-CoA; 2-Hydroxycyclohexane-1-carbonyl-CoA; 2-Oxocyclohexane-1-carbonyl-CoA; 6-Oxocyclohex-1-ene-1-carbonyl-CoA; Cyclohexane-1-carboxylate; Cyclohexane-1-carbonyl-CoA; 5-Carboxy-2-pentenoyl-CoA; (S)-5-Oxo-2,5-dihydrofuran-2-acetate; 3,4-Didehydroadipyl-CoA; 3,4-Didehydroadipyl-CoA semialdehyde; 2,3-Epoxy-2,3-dihydrobenzoyl-CoA; 2,6-Dihydroxybenzoate; cis-4-Hydroxycyclohexane-1-carboxylate; 4-Oxocyclohex-2-ene-1-carboxylate; 4-Oxocyclohex-2,5-dienecarboxylate

[Related pathways]
* Glycolysis / Gluconeogenesis; Citrate cycle (TCA cycle); Tyrosine metabolism; Phenylalanine metabolism; Chlorocyclohexane and chlorobenzene degradation; Aminobenzoate degradation; Folate biosynthesis
